superpathway of N-acetylglucosamine, N-acetylmannosamine and N-acetylneuraminate degradation in Penicillium polonicum
Subsystem of Ppolonicum (Penicillium-GEMs), a genome-scale metabolic model of Penicillium polonicum. It holds 3 reactions and 3 genes.
The model file names no subsystems; reactions are grouped by the subsystem or pathway that their identifiers have in BiGG, VMH, KEGG or MetaCyc, so a group may be only a fragment of its pathway.

reaction | equation | compartment | EC | gene rule | PMID
ACNEULY-RXN: no name ENZRXN-23260 | N-acetylneuraminate -> N-acetyl-D-mannosamine + pyruvate | CCO-CYTOSOL | - | PENSP4T00000001893 | -
NAG6PDEACET-RXN: no name ENZRXN-13954 | H2O + N-acetyl-D-glucosamine 6-phosphate -> acetate + D-glucosamine 6-phosphate | CCO-CYTOSOL | - | PENSP4T00000006795 | -
GLUCOSAMINE-6-P-DEAMIN-RXN: no name GLUCOSAMINE-6-P-DEAMIN-ENZRXN | H2O + alpha-D-glucosamine 6-phosphate <-> beta-D-fructofuranose 6-phosphate + ammonium | CCO-CYTOSOL | - | PENSP4T00000007577 | -